A KEGG organism pathway
Organism: Vibrio iocasae (Prokaryotes > Bacteria > other Gammaproteobacteria > Vibrio)
The steps and any description are KEGG's general ones. This genome's genes are matched to them by orthology.
Only part of this genome's gene assignments is listed here.

## Reaction sequence 1 (genes listed for only part of it)
1. Phosphatidate => CDP-diacylglycerol. Reaction R01799.
2. CDP-diacylglycerol => Phosphatidylserine. CDP-diacylglycerol + L-Serine <=> CMP + Phosphatidylserine (R01800, EC 2.7.8.8). Catalysed by CDP-diacylglycerol---serine O-phosphatidyltransferase: pssA (SNR28_25640).
3. Phosphatidylserine => Phosphatidylethanolamine. Phosphatidylserine <=> Phosphatidylethanolamine + CO2 (R02055, EC 4.1.1.65). Catalysed by phosphatidylserine decarboxylase: asd (SNR28_25070).

## Further reactions
sn-Glycerol 3-phosphate <=> Glycerone phosphate. sn-Glycerol 3-phosphate + NAD+ <=> Glycerone phosphate + NADH + H+ (R00842, EC 1.1.1.94). Catalysed by glycerol-3-phosphate dehydrogenase (NAD(P)+): gpsA (SNR28_25235).
sn-Glycerol 3-phosphate <=> Glycerone phosphate. sn-Glycerol 3-phosphate + NADP+ <=> Glycerone phosphate + NADPH + H+ (R00844, EC 1.1.1.94). Catalysed by glycerol-3-phosphate dehydrogenase (NAD(P)+): gpsA.
sn-Glycerol 3-phosphate <=> Glycerone phosphate. sn-Glycerol 3-phosphate + FAD <=> Glycerone phosphate + FADH2 (R00848, EC 1.1.5.3). Catalysed by glycerol-3-phosphate dehydrogenase subunit B: glpB (SNR28_07680).
sn-Glycerol 3-phosphate => 1-Acyl-sn-glycerol 3-phosphate. sn-Glycerol 3-phosphate + Acyl-CoA <=> 1-Acyl-sn-glycerol 3-phosphate + CoA (R00851, EC 2.3.1.15). Catalysed by glycerol-3-phosphate O-acyltransferase: plsB (SNR28_26015).
CDP-diacylglycerol => Phosphatidylglycerophosphate. CDP-diacylglycerol + sn-Glycerol 3-phosphate <=> CMP + Phosphatidylglycerophosphate (R01801, EC 2.7.8.5). Catalysed by CDP-diacylglycerol---glycerol-3-phosphate 3-phosphatidyltransferase: pgsA (SNR28_19320).
Phosphatidylglycerophosphate => Phosphatidylglycerol. Phosphatidylglycerophosphate + H2O <=> Phosphatidylglycerol + Orthophosphate (R02029, EC 3.1.3.27). Catalysed by phosphatidylglycerophosphatase A: pgpA (SNR28_12980).
Phosphatidylglycerol => Cardiolipin. 2 Phosphatidylglycerol <=> Cardiolipin + Glycerol (R07390, EC 2.7.8.-). Catalysed by cardiolipin synthase A/B: cls (SNR28_19465).

## Other genes on the map
SNR28_26125: alpha/beta fold hydrolase [K01048; EC 3.1.1.5]

This pathway is Glycerophospholipid metabolism - Vibrio iocasae.
KEGG pathway vic00564
Class: Metabolism > Lipid metabolism

## Modules complete in this genome
Phosphatidylethanolamine (PE) biosynthesis, PA => PS => PE (M00093)
